Organism: Rhodoplanes serenus. Proteins placed by automatic annotation (unreviewed entries).

Sub-pathway: chorismate from D-erythrose 4-phosphate and phosphoenolpyruvate
Step 2 of 7: 3-dehydroquinate synthase (EC 4.2.3.4). Genes: aroB (RHODGE_RHODGE_00360, A0A447CPM4)
  7-phospho-2-dehydro-3-deoxy-D-arabino-heptonate = 3-dehydroquinate + phosphate [RHEA:21968]
Step 3 of 7: 3-dehydroquinate dehydratase (EC 4.2.1.10). Genes: aroQ (RHODGE_RHODGE_03957, A0A447CZR5)
  3-dehydroquinate = 3-dehydroshikimate + H2O [RHEA:21096]
Step 4 of 7: shikimate dehydrogenase (NADP(+)) (EC 1.1.1.25). Genes: aroE (RHODGE_RHODGE_01172, A0A447CSA5)
  shikimate + NADP(+) = 3-dehydroshikimate + NADPH + H(+) [RHEA:17737]
Step 5 of 7: shikimate kinase (EC 2.7.1.71). Genes: aroK (RHODGE_RHODGE_00359, A0A327JRL9)
  shikimate + ATP = 3-phosphoshikimate + ADP + H(+) [RHEA:13121]
Step 6 of 7: 3-phosphoshikimate 1-carboxyvinyltransferase (EC 2.5.1.19). Genes: aroA (RHODGE_RHODGE_02568, A0A3S4DG02)
  3-phosphoshikimate + phosphoenolpyruvate = 5-O-(1-carboxyvinyl)-3-phosphoshikimate + phosphate [RHEA:21256]

Not placed at a step:
Other members. Genes: aroC (RHODGE_RHODGE_03604, A0A3S5CYK6)

Pathway: chorismate biosynthesis (metabolic intermediate biosynthesis) in Rhodoplanes serenus.
